L-arginine biosynthesis in Compostibacillus humi

Class: Amino-acid biosynthesis. Proteins placed by automatic annotation (unreviewed entries).

Sub-pathway: N(2)-acetyl-L-ornithine from L-glutamate
Step 1 of 4: amino-acid N-acetyltransferase (EC 2.3.1.1); glutamate N-acetyltransferase (EC 2.3.1.35). Genes: argJ (GCM10010978_24370, A0A8J2TTV0)
  L-glutamate + acetyl-CoA = N-acetyl-L-glutamate + CoA + H(+) [RHEA:24292]
  N(2)-acetyl-L-ornithine + L-glutamate = N-acetyl-L-glutamate + L-ornithine [RHEA:15349]
Step 2 of 4: acetylglutamate kinase (EC 2.7.2.8). Genes: argB (GCM10010978_24380, A0A8J2TRM7)
  N-acetyl-L-glutamate + ATP = N-acetyl-L-glutamyl 5-phosphate + ADP [RHEA:14629]
Step 3 of 4: N-acetyl-gamma-glutamyl-phosphate reductase (EC 1.2.1.38). Genes: argC (GCM10010978_24360, A0A8J2TQX4)
  N-acetyl-L-glutamate 5-semialdehyde + phosphate + NADP(+) = N-acetyl-L-glutamyl 5-phosphate + NADPH + H(+) [RHEA:21588]
Step 4 of 4: acetylornithine transaminase (EC 2.6.1.11). Genes: argD (GCM10010978_24390, A0A8J2XGA3)
  N(2)-acetyl-L-ornithine + 2-oxoglutarate = N-acetyl-L-glutamate 5-semialdehyde + L-glutamate [RHEA:18049]

Sub-pathway: carbamoyl phosphate from bicarbonate
Step 1 of 1: carbamoyl-phosphate synthase (glutamine-hydrolyzing) (EC 6.3.5.5); carbamoyl-phosphate synthase (ammonia) (EC 6.3.4.16). Genes: carB (GCM10010978_24410, A0A8J2XGA2), pyrAB (GCM10010978_11500, A0A8J2ZRA2)
  hydrogencarbonate + L-glutamine + 2 ATP + H2O = carbamoyl phosphate + L-glutamate + 2 ADP + phosphate + 2 H(+) [RHEA:18633]
  hydrogencarbonate + NH4(+) + 2 ATP = carbamoyl phosphate + 2 ADP + phosphate + 2 H(+) [RHEA:18029]

Sub-pathway: L-arginine from L-ornithine and carbamoyl phosphate
Step 2 of 3: argininosuccinate synthase (EC 6.3.4.5). Genes: argG (GCM10010978_05270, A0A8J2ZQ07)
  L-citrulline + L-aspartate + ATP = 2-(N(omega)-L-arginino)succinate + AMP + diphosphate + H(+) [RHEA:10932]
Step 3 of 3: argininosuccinate lyase (EC 4.3.2.1). Genes: argH (GCM10010978_29180, A0A8J2TRA2), argH (GCM10010978_05260, A0A8J2ZQN9)
  2-(N(omega)-L-arginino)succinate = fumarate + L-arginine [RHEA:24020]

Not placed at a step:
Other members. Genes: argR2 (GCM10010978_30310, A0A8J2TQP0)
